Pathway: Folate biosynthesis - Pleomorphomonas sp. SM30
KEGG pathway pleo00790
Organism: Pleomorphomonas sp. SM30 (Prokaryotes > Bacteria > Alphaproteobacteria > Pleomorphomonas)
Derived from the reference map by orthology, which does not show that the pathway is active here.
Class: Metabolism > Metabolism of cofactors and vitamins

Tetrahydrofolate biosynthesis, GTP => THF (module M00126, complete in this genome):
1) GTP => Formamidopyrimidine nucleoside triphosphate. GTP + H2O <=> Formamidopyrimidine nucleoside triphosphate (R00428, EC 3.5.4.16). Catalysed by GTP cyclohydrolase IA: folE (OHA_1_00844).
2) Formamidopyrimidine nucleoside triphosphate => 2,5-Diaminopyrimidine nucleoside triphosphate. Formamidopyrimidine nucleoside triphosphate + H2O <=> 2,5-Diaminopyrimidine nucleoside triphosphate + Formate (R05046, EC 3.5.4.16). Catalysed by GTP cyclohydrolase IA: folE.
3) 2,5-Diaminopyrimidine nucleoside triphosphate <=> 2,5-Diamino-6-(5'-triphosphoryl-3',4'-trihydroxy-2'-oxopentyl)-amino-4-oxopyrimidine (R05048, EC 3.5.4.16). Catalysed by GTP cyclohydrolase IA: folE.
4) 2,5-Diamino-6-(5'-triphosphoryl-3',4'-trihydroxy-2'-oxopentyl)-amino-4-oxopyrimidine => 7,8-Dihydroneopterin 3'-triphosphate. 7,8-Dihydroneopterin 3'-triphosphate + H2O <=> 2,5-Diamino-6-(5'-triphosphoryl-3',4'-trihydroxy-2'-oxopentyl)-amino-4-oxopyrimidine (R04639, EC 3.5.4.16). Catalysed by GTP cyclohydrolase IA: folE.
5) 7,8-Dihydroneopterin 3'-triphosphate => Dihydroneopterin phosphate. Reaction R04638. No gene is listed for this step.
6) Dihydroneopterin phosphate => 7,8-Dihydroneopterin. Reaction R04621. No gene is listed for this step.
Alternative to steps 5-6: 7,8-Dihydroneopterin 3'-triphosphate => 7,8-Dihydroneopterin. 7,8-Dihydroneopterin 3'-triphosphate + 3 H2O <=> 7,8-Dihydroneopterin + 3 Orthophosphate (R04620, EC 3.1.3.1). Catalysed by alkaline phosphatase D: phoD (OHA_1_02604).
7) 7,8-Dihydroneopterin => 6-(Hydroxymethyl)-7,8-dihydropterin. 7,8-Dihydroneopterin <=> Glycolaldehyde + 6-(Hydroxymethyl)-7,8-dihydropterin (R03504, EC 4.1.2.25). Catalysed by 7,8-dihydroneopterin aldolase/epimerase/oxygenase: folB (OHA_1_00718).
8) 6-(Hydroxymethyl)-7,8-dihydropterin => 6-Hydroxymethyl-7,8-dihydropterin diphosphate. ATP + 6-(Hydroxymethyl)-7,8-dihydropterin <=> AMP + 6-Hydroxymethyl-7,8-dihydropterin diphosphate (R03503, EC 2.7.6.3). Catalysed by 2-amino-4-hydroxy-6-hydroxymethyldihydropteridine diphosphokinase: sulD (OHA_1_00717).
9) From the product of step 7: 6-(Hydroxymethyl)-7,8-dihydropterin => Dihydropteroate. 6-(Hydroxymethyl)-7,8-dihydropterin + 4-Aminobenzoate <=> Dihydropteroate + H2O (R03066, EC 2.5.1.15). Catalysed by dihydropteroate synthase: folP (OHA_1_00719).
10) From the product of step 8: 6-Hydroxymethyl-7,8-dihydropterin diphosphate => Dihydropteroate. 6-Hydroxymethyl-7,8-dihydropterin diphosphate + 4-Aminobenzoate <=> Diphosphate + Dihydropteroate (R03067, EC 2.5.1.15). Catalysed by dihydropteroate synthase: folP.
11) Dihydropteroate => Dihydrofolate. ATP + Dihydropteroate + L-Glutamate <=> ADP + Orthophosphate + Dihydrofolate (R02237, EC 6.3.2.12, 6.3.2.17). Catalysed by dihydrofolate synthase / folylpolyglutamate synthase: folC (OHA_1_02954).
12) Dihydrofolate <=> Tetrahydrofolate. Tetrahydrofolate + NAD+ <=> Dihydrofolate + NADH + H+ (R00936, EC 1.5.1.3). Catalysed by dihydrofolate reductase: dhfrIII (OHA_1_04176). Alternatively: Tetrahydrofolate + NADP+ <=> Dihydrofolate + NADPH + H+ (R00939, EC 1.5.1.3). Catalysed by dihydrofolate reductase: dhfrIII.

Molybdenum cofactor biosynthesis, GTP => molybdenum cofactor (module M00880, complete in this genome):
1) GTP => (8S)-3',8-Cyclo-7,8-dihydroguanosine 5'-triphosphate. GTP + S-Adenosyl-L-methionine + Reduced acceptor <=> (8S)-3',8-Cyclo-7,8-dihydroguanosine 5'-triphosphate + 5'-Deoxyadenosine + L-Methionine + Acceptor (R09394, EC 4.1.99.22). Catalysed by GTP 3',8-cyclase: moaA_1 (OHA_1_01444).
2) (8S)-3',8-Cyclo-7,8-dihydroguanosine 5'-triphosphate => Precursor Z. (8S)-3',8-Cyclo-7,8-dihydroguanosine 5'-triphosphate + H2O <=> Precursor Z + Diphosphate (R11372, EC 4.6.1.17). Catalysed by cyclic pyranopterin monophosphate synthase: moaC (OHA_1_00189).
3) Precursor Z => Molybdopterin. Precursor Z + 2 Thiocarboxy-[sulfur-carrier protein] <=> Molybdopterin + 2 Sulfur-carrier protein (R09395, EC 2.8.1.12). Catalysed by molybdopterin synthase catalytic subunit: moaE (OHA_1_02348).
4) Molybdopterin => Adenylated molybdopterin. ATP + Molybdopterin <=> Diphosphate + Adenylated molybdopterin (R09726, EC 2.7.7.75). Catalysed by molybdopterin adenylyltransferase: mog (OHA_1_03408).
5) Adenylated molybdopterin => Molybdoenzyme molybdenum cofactor. Adenylated molybdopterin + Molybdate <=> Molybdoenzyme molybdenum cofactor + AMP + H2O (R09735, EC 2.10.1.1). Catalysed by molybdopterin molybdotransferase: moeA (OHA_1_00188).

Further reactions:
GTP => 2,5-Diamino-6-(5-phospho-D-ribosylamino)pyrimidin-4(3H)-one. GTP + 4 H2O <=> Formate + 2,5-Diamino-6-(5-phospho-D-ribosylamino)pyrimidin-4(3H)-one + 2 Orthophosphate (R00425, EC 3.5.4.25). Catalysed by 3,4-dihydroxy 2-butanone 4-phosphate synthase / GTP cyclohydrolase II: ribB (OHA_1_00246), ribBA (OHA_1_03574).
7,8-Dihydroneopterin => 7,8-Dihydroxanthopterin. 7,8-Dihydroneopterin + Oxygen <=> 7,8-Dihydroxanthopterin + Formate + Glycolaldehyde (R11037, EC 1.13.11.81). Catalysed by 7,8-dihydroneopterin aldolase/epimerase/oxygenase: folB.
7,8-Dihydroneopterin <=> 7,8-Dihydromonapterin (R11073, EC 5.1.99.8). Catalysed by 7,8-dihydroneopterin aldolase/epimerase/oxygenase: folB.
Dihydrofolate <=> Folate. Dihydrofolate + NAD+ <=> Folate + NADH + H+ (R02235, EC 1.5.1.3). Catalysed by dihydrofolate reductase: dhfrIII.
Folate => Tetrahydrofolate. Tetrahydrofolate + 2 NAD+ <=> Folate + 2 NADH + 2 H+ (R00937, EC 1.5.1.3). Catalysed by dihydrofolate reductase: dhfrIII.
Tetrahydrofolate <=> THF-L-glutamate. ATP + Tetrahydrofolate + L-Glutamate <=> ADP + Orthophosphate + THF-L-glutamate (R00942, EC 6.3.2.17). Catalysed by dihydrofolate synthase / folylpolyglutamate synthase: folC.
Folate => Tetrahydrofolate. Tetrahydrofolate + 2 NADP+ <=> Folate + 2 NADPH + 2 H+ (R00940, EC 1.5.1.3). Catalysed by dihydrofolate reductase: dhfrIII.
Dihydrofolate <=> Folate. Dihydrofolate + NADP+ <=> Folate + NADPH + H+ (R02236, EC 1.5.1.3). Catalysed by dihydrofolate reductase: dhfrIII.
4a-Hydroxytetrahydrobiopterin => Dihydrobiopterin. 4a-Hydroxytetrahydrobiopterin <=> Dihydrobiopterin + H2O (R04734, EC 4.2.1.96). Catalysed by 4a-hydroxytetrahydrobiopterin dehydratase: OHA_1_01039.
7,8-Dihydrobiopterin => Tetrahydrobiopterin. Tetrahydrobiopterin + NADP+ <=> 7,8-Dihydrobiopterin + NADPH + H+ (R11765, EC 1.5.1.3). Catalysed by dihydrofolate reductase: dhfrIII.
Molybdoenzyme molybdenum cofactor => Guanylyl molybdenum cofactor. Molybdoenzyme molybdenum cofactor + GTP <=> Guanylyl molybdenum cofactor + Diphosphate (R11581, EC 2.7.7.77). Catalysed by molybdenum cofactor guanylyltransferase: mobA (OHA_1_01434).
Molybdoenzyme molybdenum cofactor => Cytidylyl molybdenum cofactor. Molybdoenzyme molybdenum cofactor + CTP <=> Cytidylyl molybdenum cofactor + Diphosphate (R11582, EC 2.7.7.76). Catalysed by molybdenum cofactor cytidylyltransferase: nboR (OHA_1_03279).
Chorismate => 4-Amino-4-deoxychorismate. Chorismate + L-Glutamine <=> 4-Amino-4-deoxychorismate + L-Glutamate (R01716, EC 2.6.1.85). Catalysed by para-aminobenzoate synthetase component II: pabA (OHA_1_00947); para-aminobenzoate synthetase component I: pabB (OHA_1_00948).
7,8-Dihydromethanopterin => 5,6,7,8-Tetrahydromethanopterin. 5,6,7,8-Tetrahydromethanopterin + NADP+ <=> 7,8-Dihydromethanopterin + H+ + NADPH (R03388, EC 1.5.1.47). Catalysed by dihydromethanopterin reductase: dmrA (OHA_1_01951).
5,6,7,8-Tetrahydromethanopterin => Tetrahydrosarcinapterin. ATP + 5,6,7,8-Tetrahydromethanopterin + L-Glutamate <=> ADP + Orthophosphate + Tetrahydrosarcinapterin (R09594, EC 6.3.2.33). Catalysed by tetrahydromethanopterin:alpha-L-glutamate ligase: rimK (OHA_1_01034).
5-Phospho-alpha-D-ribose 1-diphosphate + 4-Hydroxybenzoate => 4-(beta-D-Ribofuranosyl)phenol 5'-phosphate. 5-Phospho-alpha-D-ribose 1-diphosphate + 4-Hydroxybenzoate <=> 4-(beta-D-Ribofuranosyl)phenol 5'-phosphate + CO2 + Diphosphate (R11102, EC 2.4.2.54). Catalysed by beta-ribofuranosylaminobenzene 5'-phosphate synthase: OHA_1_01038.
THF-polyglutamate <=> THF-polyglutamate. ATP + THF-polyglutamate(n) + L-Glutamate <=> ADP + Orthophosphate + THF-polyglutamate(n+1) (R04241, EC 6.3.2.17). Catalysed by dihydrofolate synthase / folylpolyglutamate synthase: folC.

Modules complete in this genome:
Tetrahydrofolate biosynthesis, GTP => THF (M00126)
Molybdenum cofactor biosynthesis, GTP => molybdenum cofactor (M00880)
